TBPL1
Organism: Homo sapiens
Evidence: text mining, prediction, high-throughput screens or automatic expansion of pathway diagrams; not curated as such by hand
Identifier: P62380
Protein name: TATA box-binding protein-like 1

Text-mined or predicted regulation:
- TBPL1 (TATA box-binding protein-like 1) induces transcription of TBPL1 [ExTRI; PMID 1756720, 6309738]
- NKX3-1 (Homeobox protein Nkx-3.1) induces transcription of TBPL1 [ExTRI; PMID 11375890]
- RUNX1 (Runt-related transcription factor 1) regulates transcription of TBPL1 [PAZAR, DoRothEA confidence D; PMID 20019798]
- TP53 (Cellular tumor antigen p53) induces transcription of TBPL1 [ExTRI, PAZAR, DoRothEA confidence D; PMID 11375890]
- Transcription factors without a cited paper, each regulates transcription of TBPL1: ARID3A, ATF7, CEBPG, ELF5, FOXK2, HMBOX1, HOXB13, MEIS2, SMAD5, SOX6, TCF7, ZEB2, ZNF83 [ReMap, DoRothEA confidence D]; CEBPA, CTCF, E2F4, ETS1, FOXA1, GATA3, TAL1, TFAP2C [PAZAR, DoRothEA confidence D]; EGR1, SP2 [ENCODE-proximal]; PKNOX1 [JASPAR, ReMap, DoRothEA confidence C]